EMBL GEMs Segniliparus rugosus ATCC BAA 974: genome-scale metabolic model of Segniliparus rugosus ATCC BAA 974
Built automatically with CarveMe from the RefSeq genome (Machado et al. 2018, PMID 30192979).

The model has 1333 reactions, 995 metabolites and 650 genes. Metabolites by compartment: cytosol 723, extracellular space 142, periplasm 130.
The model file names no subsystems; reactions are grouped by the subsystem or pathway that their identifiers have in BiGG, VMH, KEGG or MetaCyc, so a group may be only a fragment of its pathway.

Subsystems (reactions, genes):
- Exchange and demand reactions: 143, 0
- Cofactor and Prosthetic Group Biosynthesis: 112, 96
- Cell Envelope Biosynthesis: 108, 37
- Transport, Inner Membrane: 88, 32
- Glycerophospholipid metabolism: 77, 21
- Nucleotide Salvage Pathway: 76, 48
- Transport: 71, 56
- Alternate Carbon Metabolism: 47, 29
- Transport, Outer Membrane Porin: 41, 0
- Membrane Lipid Metabolism: 41, 18
- Transport, extracellular: 32, 18
- Arginine and proline metabolism: 29, 26
- Inorganic Ion Transport and Metabolism: 25, 13
- Tyrosine, Tryptophan, and Phenylalanine Metabolism: 20, 21
- Purine and Pyrimidine Biosynthesis: 19, 18
- Methionine Metabolism: 19, 13
- Glycolysis / Gluconeogenesis: 18, 18
- Valine, leucine, and isoleucine metabolism: 17, 17
- Reactions with no subsystem: 16, 8
- Folate Metabolism: 15, 8
- Citric Acid Cycle: 14, 18
- Oxidative Phosphorylation: 14, 26
- Membrane Metabolism: 12, 2
- Threonine and Lysine Metabolism: 12, 14
- Fatty Acid Metabolism: 12, 9
- Transport, Outer Membrane: 11, 0
- Histidine metabolism: 11, 12
- Cysteine Metabolism: 8, 13
- Nitrogen metabolism: 8, 7
- Vitamins and Cofactor Biosynthesis: 7, 5
- Redox Metabolism: 7, 9
- Glycine and Serine Metabolism: 7, 7
- Pentose phosphate pathway: 7, 7
- 4 hydroxyphenylacetate catabolism: 6, 2
- Murein Recycling: 6, 2
- Sulfur metabolism: 6, 4
- Aromatic Compound degradation: 6, 2
- Fatty acid activation: 6, 6
- Phosphate and sulfur: 6, 1
- Pyruvate metabolism: 5, 5
- Alanine and Aspartate Metabolism: 5, 7
- Carbohydrates and related molecules: 5, 2
- Anaplerotic Reactions: 5, 5
- Murein Biosynthesis: 5, 3
- Aromatic Compounds Degradation, B Ketoadipate pathway: 4, 4
- Lipids: 4, 1
- Polyprenyl Metabolism: 4, 1
- Glyoxylate and dicarboxylate metabolism: 4, 4
- Glyoxylate Metabolism: 4, 2
- Lipopolysaccharide Biosynthesis / Recycling: 4, 0
- Fatty Acid Degradation: 3, 6
- Propanoate metabolism: 3, 4
- Butanoate metabolism: 3, 3
- Nucleotide Metabolism: 3, 3
- TCA cycle: 3, 2
- Methylglyoxal Metabolism: 3, 6
- Other Amino Acid Metabolism: 3, 4
- Glycine, serine and threonine metabolism: 3, 2
- Membrane bioenergetics: 3, 1
- Glutamate metabolism: 3, 5
- Amino acids and related molecules: 3, 2
- Mannan Metabolism: 3, 1
- Tyrosine metabolism: 2, 1
- Purine synthesis: 2, 1
- Glycerolipid metabolism: 2, 2
- Riboflavin metabolism: 2, 1
- Galactose metabolism: 2, 0
- Purine metabolism: 2, 2
- Channel-type facilitator: 2, 4
- Sugar Metabolism: 2, 2
- Biomass and maintenance functions: 2, 3
- Amino Acid Metabolism: 2, 4
- Gluconeogenesis: 2, 1
- Respiration: 2, 2
- Nucleotides and nucleic acids: 2, 4
- Cofactor Metabolism: 2, 2
- Urea cycle and metabolism of amino groups: 1, 1
- Aminosugars metabolism: 1, 1
- Carbohydrate Metabolism: 1, 0
- Transport of unknown mechanism: 1, 0
- Thiamine metabolism: 1, 1
- IMP Biosynthesis: 1, 3
- Ubiquinone Biosynthesis: 1, 1
- beta-Alanine metabolism: 1, 0
- Alternate Carbon and Nitrogen source, Amines and Polyamines Metabolism: 1, 0
- Putative Transporters: 1, 1
- Pyrimidine metabolism: 1, 1
- Folate biosynthesis: 1, 0
- UTP/CTP de novo Synthesis: 1, 1
- Valine, leucine and isoleucine degradation: 1, 0
- Methane metabolism: 1, 3
- One carbon pool by folate: 1, 1
- Calvin cycle/Pentose phosphate pathway: 1, 0
- Glutathione metabolism: 1, 1
- Glycine, serine, alanine, and threonine metabolism: 1, 1
- Respiratory chain: 1, 0
- Starch and sucrose metabolism: 1, 1
- Inositol phosphate metabolism: 1, 1
- 1 2 Propanediol Catabolism: 1, 1
- Inositol Metabolism: 1, 1
- Wood Ljungadhl Pathway: 1, 0
- Nicotinate and nicotinamide metabolism: 1, 1
- Other: 1, 0
- NAD Metabolism: 1, 0
- Nitrite metabolism: 1, 1
- Central Metabolism: 1, 1
- Photorespiration/Glyoxylate Degredation: 1, 1
- CoA Biosynthesis: 1, 1
- Vitamin B6 metabolism: 1, 1
- Pyridoxine Metabolism: 1, 1
- Nucleotides: 1, 2
- Energy Metabolism: 1, 1
- FUM transport: 1, 0
- Cofactor and Prosthetic Group Metabolism: 1, 4
- Tryptophan metabolism: 1, 3
- UREA CYCLE: 1, 3

Biomass reaction Biomass reaction: 0.000215957 10-Formyltetrahydrofolate + 0.497466 L-Alanine + 0.000215957 S-Adenosyl-L-methionine + 0.286451 L-Arginine + 0.233442 L-Asparagine + 0.233442 L-Aspartate + 52.4155 ATP + 0.00504062 Calcium + 0.00504062 Chloride + 0.000557809 Coenzyme A + 9.68419e-05 Co2+ + 0.129292 CTP + 0.000686609 Cu2+ + 0.0886878 L-Cysteine + 0.0253397 DATP + 0.0261638 DCTP + 0.0261638 DGTP + 0.0253397 DTTP + 0.000215957 Flavin adenine dinucleotide oxidized + 0.00650293 Fe2+ + 0.00756142 Fe3+ + 0.254849 L-Glutamine + 0.254849 L-Glutamate + 0.59329 Glycine + 0.208303 GTP + 47.0666 H2O + 0.0917461 L-Histidine + 0.281354 L-Isoleucine + 0.189029 Potassium + 0.436303 L-Leucine + 0.332324 L-Lysine + 0.148832 L-Methionine + 0.00840103 Magnesium + 0.000215957 5,10-Methylenetetrahydrofolate + 0.000669178 Mn2+ + 9.68419e-05 Menaquinol 8 + 0.00177318 Nicotinamide adenine dinucleotide + 0.000432883 Nicotinamide adenine dinucleotide phosphate + 0.179414 L-Phenylalanine + 0.214074 L-Proline + 0.000215957 Pyridoxal 5'-phosphate + 0.000215957 Riboflavin + 0.208977 L-Serine + 0.004201 Sulfate + 0.000215957 5,6,7,8-Tetrahydrofolate + 0.000215957 Thiamine diphosphate + 0.245675 L-Threonine + 0.0550478 L-Tryptophan + 0.133541 L-Tyrosine + 0.0968419 Undecaprenyl-diphospho-N-acetylmuramoyl-(N-acetylglucosamine)-L-ala-D-glu-meso-2,6-diaminopimeloyl-D-ala-D-ala + 0.139553 UTP + 0.409798 L-Valine + 0.000330231 Zinc => 52.2462 ADP + 52.2462 H+ + 52.242 Phosphate + 0.749462 Diphosphate